Organism: Cladophialophora psammophila CBS 110553. Proteins placed by automatic annotation (unreviewed entries).

Sub-pathway: glycerone phosphate from glycerol (oxidative route)
Step 2 of 2: glycerone kinase (EC 2.7.1.29); triokinase (EC 2.7.1.28). Genes: A1O5_01229 (W9XID7)
  dihydroxyacetone + ATP = dihydroxyacetone phosphate + ADP + H(+) [RHEA:15773]
  D-glyceraldehyde + ATP = D-glyceraldehyde 3-phosphate + ADP + H(+) [RHEA:13941]

Pathway: glycerol fermentation (polyol metabolism) in Cladophialophora psammophila CBS 110553.
